Protein glycosylation in Steroidobacter agaridevorans

Class: Protein modification. Proteins placed by automatic annotation (unreviewed entries).

Other members. Genes: GCM10011487_60150 (A0A829YL33)
